Organism: Psychrobacter sanguinis. Proteins placed by automatic annotation (unreviewed entries).

Sub-pathway: lipid IV(A) from (3R)-3-hydroxytetradecanoyl-[acyl-carrier-protein] and UDP-N-acetyl-alpha-D-glucosamine
Step 1 of 6: acyl-[acyl-carrier-protein]--UDP-N-acetylglucosamine O-acyltransferase (EC 2.3.1.129). Genes: lpxA (GB996_05900, A0A844M0M1)
  a (3R)-hydroxyacyl-[ACP] + UDP-N-acetyl-alpha-D-glucosamine = a UDP-3-O-[(3R)-3-hydroxyacyl]-N-acetyl-alpha-D-glucosamine + holo-[ACP] [RHEA:67812]
Step 2 of 6: UDP-3-O-acyl-N-acetylglucosamine deacetylase (EC 3.5.1.108). Genes: lpxC (GB996_00590, A0A844LWI9)
  a UDP-3-O-[(3R)-3-hydroxyacyl]-N-acetyl-alpha-D-glucosamine + H2O = a UDP-3-O-[(3R)-3-hydroxyacyl]-alpha-D-glucosamine + acetate [RHEA:67816]
Step 4 of 6: UDP-2,3-diacylglucosamine diphosphatase (EC 3.6.1.54). Genes: lpxH (GB996_04210, A0A844LZP0)
  UDP-2-N,3-O-bis[(3R)-3-hydroxytetradecanoyl]-alpha-D-glucosamine + H2O = 2-N,3-O-bis[(3R)-3-hydroxytetradecanoyl]-alpha-D-glucosaminyl 1-phosphate + UMP + 2 H(+) [RHEA:25213]
Step 6 of 6: tetraacyldisaccharide 4'-kinase (EC 2.7.1.130). Genes: lpxK (GB996_08245, A0A844M2P0)
  a lipid A disaccharide + ATP = a lipid IVA + ADP + H(+) [RHEA:67840]

Pathway: lipid IV(A) biosynthesis (glycolipid biosynthesis) in Psychrobacter sanguinis.
